Sulfur metabolism - Halorussus vallis
KEGG pathway haxy00920
Organism: Halorussus vallis (Prokaryotes > Archaea > Methanobacteriota > Halorussus)
The steps and any description are KEGG's general ones. This genome's genes are matched to them by orthology.
Class: Metabolism > Energy metabolism

Sulfur is an essential element for life and the metabolism of organic sulfur compounds plays an important role in the global sulfur cycle. Sulfur occurs in various oxidation states ranging from +6 in sulfate to -2 in sulfide (H2S). Sulfate reduction can occur in both an energy consuming assimilatory pathway and an energy producing dissimilatory pathway. The assimilatory pathway, which is found in a wide range of organisms, produces reduced sulfur compounds for the biosynthesis of S-containing amino acids and does not lead to direct excretion of sulfide. In the dissimilatory pathway, which is restricted to obligatory anaerobic bacterial and archaeal lineages, sulfate (or sulfur) is the terminal electron acceptor of the respiratory chain producing large quantities of inorganic sulfide. Both pathways start from the activation of sulfate by reaction with ATP to form adenylyl sulfate (APS). In the assimilatory pathway APS is converted to 3'-phosphoadenylyl sulfate (PAPS) and then reduced to sulfite, and sulfite is further reduced to sulfide by the assimilatory sulfite reductase. In the dissimilatory pathway APS is directly reduced to sulfite, and sulfite is further reduced to sulfide by the dissimilatory sulfite reductase. The capacity for oxidation of sulfur is quite widespread among bacteria and archaea, comprising phototrophs and chemolithoautotrophs. The SOX (sulfur-oxidation) system is a well-known sulfur oxidation pathway and is found in both photosynthetic and non-photosynthetic sulfur-oxidizing bacteria. Green sulfur bacteria and purple sulfur bacteria carry out anoxygenic photosynthesis with reduced sulfur compounds such as sulfide and elemental sulfur, as well as thiosulfate (in some species with the SOX system), as the electron donor for photoautotrophic growth. In some chemolithoautotrophic sulfur oxidizers (such as Thiobacillus denitrificans), it has been suggested that dissimilatory sulfur reduction enzymes operate in the reverse direction, forming a sulfur oxidation pathway from sulfite to APS and then to sulfate.

Reactions:
* 3'-Phosphoadenylyl sulfate => Sulfite. Thioredoxin + 3'-Phosphoadenylyl sulfate <=> Thioredoxin disulfide + Sulfite + Adenosine 3',5'-bisphosphate (R02021, EC 1.8.4.8). Catalysed by phosphoadenosine phosphosulfate reductase: NGM07_16875.
* O-Acetyl-L-serine + Hydrogen sulfide => L-Cysteine. O-Acetyl-L-serine + Hydrogen sulfide <=> L-Cysteine + Acetate (R00897, EC 2.5.1.47). Catalysed by cysteine synthase: NGM07_03085.
* Thiosulfate => Tetrathionate. 2 Thiosulfate + Decylubiquinone <=> Tetrathionate + Decylubiquinol (R07177, EC 1.8.5.2). Catalysed by thiosulfate dehydrogenase (quinone) large subunit: NGM07_23395, NGM07_23400.
* Thiosulfate => Sulfite. Thiosulfate + Cyanide ion <=> Sulfite + Thiocyanate (R01931, EC 2.8.1.1). Catalysed by thiosulfate/3-mercaptopyruvate sulfurtransferase: NGM07_13370, NGM07_13375; thiosulfate sulfurtransferase: NGM07_00340.
* L-Homoserine => O-Succinyl-L-homoserine. Succinyl-CoA + L-Homoserine <=> CoA + O-Succinyl-L-homoserine (R01777, EC 2.3.1.46). Catalysed by homoserine O-acetyltransferase/O-succinyltransferase: metX (NGM07_13235).

Other genes on the map:
* NGM07_09435: ABC transporter ATP-binding protein [K02045; EC 7.3.2.3]
